AGORA2 Anaeroplasma bactoclasticum ATCC 27112: Cell wall biosynthesis
Organism: Anaeroplasma bactoclasticum ATCC 27112
20 reactions and 10 genes.

1. UDP-N-acetylglucosamine:undecaprenylphosphate N-acetylglucosamine -1-phosphate transferase (ACGAMT), EC 2.7.8.33
   UDP-N-acetyl-alpha-D-glucosamine(2-) + Undecaprenyl phosphate → UMP + Undecaprenyl diphospho N-acetyl-glucosamine  (cytosol)
   Genes: Anaeroplasma_bactoclasticum_ATCC_27112__.RAST.CDS.1058
   MetaNetX MNXR81467

2. glucosamine-1-phosphate N-acetyltransferase (G1PACT), EC 2.3.1.157
   Acetyl-CoA + D-Glucosamine 1-phosphate → N-Acetyl-D-glucosamine 1-phosphate + CoA + H+  (cytosol)
   Genes: Anaeroplasma_bactoclasticum_ATCC_27112__.RAST.CDS.365 and unknown gene
   MetaNetX MNXR2417

3. glutamine synthetase (uaaAgld) (GLNSP1), EC 6.3.1.2
   ATP + Ammonium + Undecaprenyl-diphospho-N-acetylmuramoyl-(N-acetylglucosamine)-L-alanyl-D-glutamyl-L-lysyl-D-alanyl-D-alanine → ADP + H+ + phosphate + Undecaprenyl-diphospho-N-acetylmuramoyl-(N-acetylglucosamine)-L-alanyl-D-glutaminyl-L-lysyl-D-alanyl-D-alanine  (cytosol)
   Genes: Anaeroplasma_bactoclasticum_ATCC_27112__.RAST.CDS.1643
   MetaNetX MNXR83019

4. glutamine synthetase (uaaGgla) (GLNSP2), EC 6.3.1.2
   ATP + Ammonium + Undecaprenyl-diphospho-N-acetylmuramoyl-(N-acetylglucosamine)-L-alanyl-gamma-D-glutamyl-L-lysyl-D-alanyl-D-alanine → ADP + H+ + phosphate + Undecaprenyl-diphospho-N-acetylmuramoyl-(N-acetylglucosamine)-L-alanyl-D-isoglutaminyl-L-lysyl-D-alanyl-D-alanine  (cytosol)
   Genes: Anaeroplasma_bactoclasticum_ATCC_27112__.RAST.CDS.1643
   MetaNetX MNXR83020

5. glutamine synthetase (uaagmda) (GLNSP3), EC 6.3.1.2
   ATP + Ammonium + Undecaprenyl-diphospho-N-acetylmuramoyl-(N-acetylglucosamine)-L-ala-D-glu-meso-2,6-diaminopimeloyl-D-ala-D-ala → ADP + H+ + phosphate + Undecaprenyl-diphospho-N-acetylmuramoyl-(N-acetylglucosamine)-L-alanyl-D-glutaminyl-meso-2,6-diaminopimeloyl-D-alanyl-D-alanine  (cytosol)
   Genes: Anaeroplasma_bactoclasticum_ATCC_27112__.RAST.CDS.1643
   MetaNetX MNXR83021

6. Hexadecanoyl(palmitoyl)-glycerol-3-phosphate O-acyltransferase (HDG3PACT)
   Glycerol 3-phosphate + fa6coa,Iso-C16:0 CoA Isohexadecanoyl-CoA ⇌ 1-hexadecanoyl-sn-glycerol 3-phosphate + CoA  (cytosol)
   Genes: (Anaeroplasma_bactoclasticum_ATCC_27112__.RAST.CDS.1965 or Anaeroplasma_bactoclasticum_ATCC_27112__.RAST.CDS.1222) and (Anaeroplasma_bactoclasticum_ATCC_27112__.RAST.CDS.857 or Anaeroplasma_bactoclasticum_ATCC_27112__.RAST.CDS.523)
   MetaNetX MNXR80496

7. phosphoglucosamine mutase (PGAMT), EC 5.4.2.10
   D-Glucosamine 1-phosphate ⇌ D-Glucosamine 6-phosphate  (cytosol)
   Genes: Anaeroplasma_bactoclasticum_ATCC_27112__.RAST.CDS.363
   MetaNetX MNXR4183

8. Stearoyl-glycerol-3-phosphate O-acyltransferase (SGAT)
   Glycerol 3-phosphate + Stearoyl-CoA (n-C18:0CoA) → 1-octadecanoyl-sn-glycerol 3-phosphate + CoA  (cytosol)
   Genes: (Anaeroplasma_bactoclasticum_ATCC_27112__.RAST.CDS.1222 or Anaeroplasma_bactoclasticum_ATCC_27112__.RAST.CDS.1965) and (Anaeroplasma_bactoclasticum_ATCC_27112__.RAST.CDS.857 or Anaeroplasma_bactoclasticum_ATCC_27112__.RAST.CDS.523)
   MetaNetX MNXR92341

9. Tetradecanoyl-CoA(myristoyl)-glycerol-3-phosphate O-acyltransferase (TDG3PACT)
   Glycerol 3-phosphate + Tetradecanoyl-CoA (n-C14:0CoA) ⇌ 1-tetradecanoyl-sn-glycerol 3-phosphate + CoA  (cytosol)
   Genes: (Anaeroplasma_bactoclasticum_ATCC_27112__.RAST.CDS.523 or Anaeroplasma_bactoclasticum_ATCC_27112__.RAST.CDS.857) and (Anaeroplasma_bactoclasticum_ATCC_27112__.RAST.CDS.1965 or Anaeroplasma_bactoclasticum_ATCC_27112__.RAST.CDS.1222)
   MetaNetX MNXR28660

10. DTDP-4-Dehydrorhamnose 3, 5-Epimerase (TDPDRE), EC 5.1.3.13
   dTDP-4-dehydro-6-deoxy-alpha-D-glucose(2-) → dTDP-4-dehydro-6-deoxy-L-mannose(2-)  (cytosol)
   Genes: Anaeroplasma_bactoclasticum_ATCC_27112__.RAST.CDS.370
   MetaNetX MNXR74752

11. myristoyl-lipoteichoic acid synthesis (n=24), linked, N-acetylglucosamine substituted (TECA5S140), EC 2.7.8.-
   Myristoyllipoteichoic acid (n=24), linked, unsubstituted + 24 UDP-N-acetyl-alpha-D-glucosamine(2-) ⇌ 24 H+ + Myristoyllipoteichoic acid (n=24), linked, N-acetyl-D-glucosamine + 24 UDP  (cytosol)
   Genes: Anaeroplasma_bactoclasticum_ATCC_27112__.RAST.CDS.1058
   MetaNetX MNXR67455

12. palmitoyl-lipoteichoic acid synthesis (n=24), linked, N-acetylglucosamine substituted (TECA5S160), EC 2.7.8.-
   Palmitoyllipoteichoic acid (n=24), linked, unsubstituted + 24 UDP-N-acetyl-alpha-D-glucosamine(2-) ⇌ 24 H+ + Palmitoyllipoteichoic acid (n=24), linked, N-acetyl-D-glucosamine + 24 UDP  (cytosol)
   Genes: Anaeroplasma_bactoclasticum_ATCC_27112__.RAST.CDS.1058
   MetaNetX MNXR67454

13. stearoyl-lipoteichoic acid synthesis (n=24), linked, N-acetylglucosamine substituted (TECA5S180), EC 2.7.8.-
   Stearoyllipoteichoic acid (n=24), linked, unsubstituted + 24 UDP-N-acetyl-alpha-D-glucosamine(2-) ⇌ 24 H+ + Stearoyllipoteichoic acid (n=24), linked, N-acetyl-D-glucosamine + 24 UDP  (cytosol)
   Genes: Anaeroplasma_bactoclasticum_ATCC_27112__.RAST.CDS.1058
   MetaNetX MNXR67456

14. anteisopentadecanoyl-lipoteichoic acid synthesis (n=24), linked, N-acetylglucosamine substituted (TECA5SAI15), EC 2.7.8.-
   Anteisopentadecanoyllipoteichoic acid (n=24), linked, unsubstituted + 24 UDP-N-acetyl-alpha-D-glucosamine(2-) ⇌ Anteisopentadecanoyllipoteichoic acid (n=24), linked, N-acetyl-D-glucosamine + 24 H+ + 24 UDP  (cytosol)
   Genes: Anaeroplasma_bactoclasticum_ATCC_27112__.RAST.CDS.1058
   MetaNetX MNXR67461

15. anteisoheptadecanoyl-lipoteichoic acid synthesis (n=24), linked, N-acetylglucosamine substituted (TECA5SAI17), EC 2.7.8.-
   Anteisoheptadecanoyllipoteichoic acid (n=24), linked, unsubstituted + 24 UDP-N-acetyl-alpha-D-glucosamine(2-) ⇌ Anteisoheptadecanoyllipoteichoic acid (n=24), linked, N-acetyl-D-glucosamine + 24 H+ + 24 UDP  (cytosol)
   Genes: Anaeroplasma_bactoclasticum_ATCC_27112__.RAST.CDS.1058
   MetaNetX MNXR67458

16. isotetradecanoyl-lipoteichoic acid synthesis (n=24), linked, N-acetylglucosamine substituted (TECA5SI14), EC 2.7.8.-
   Isotetradecanoyllipoteichoic acid (n=24), linked, unsubstituted + 24 UDP-N-acetyl-alpha-D-glucosamine(2-) ⇌ 24 H+ + Isotetradecanoyllipoteichoic acid (n=24), linked, N-acetyl-D-glucosamine + 24 UDP  (cytosol)
   Genes: Anaeroplasma_bactoclasticum_ATCC_27112__.RAST.CDS.1058
   MetaNetX MNXR67459

17. isopentadecanoyl-lipoteichoic acid synthesis (n=24), linked, N-acetylglucosamine substituted (TECA5SI15), EC 2.7.8.-
   Isopentadecanoyllipoteichoic acid (n=24), linked, unsubstituted + 24 UDP-N-acetyl-alpha-D-glucosamine(2-) ⇌ 24 H+ + Isopentadecanoyllipoteichoic acid (n=24), linked, N-acetyl-D-glucosamine + 24 UDP  (cytosol)
   Genes: Anaeroplasma_bactoclasticum_ATCC_27112__.RAST.CDS.1058
   MetaNetX MNXR67460

18. isohexadecanoyl-lipoteichoic acid synthesis (n=24), linked, N-acetylglucosamine substituted (TECA5SI16), EC 2.7.8.-
   Isohexadecanoyllipoteichoic acid (n=24), linked, unsubstituted + 24 UDP-N-acetyl-alpha-D-glucosamine(2-) ⇌ 24 H+ + Isohexadecanoyllipoteichoic acid (n=24), linked, N-acetyl-D-glucosamine + 24 UDP  (cytosol)
   Genes: Anaeroplasma_bactoclasticum_ATCC_27112__.RAST.CDS.1058
   MetaNetX MNXR67462

19. isoheptadecanoyl-lipoteichoic acid synthesis (n=24), linked, N-acetylglucosamine substituted (TECA5SI17), EC 2.7.8.-
   Isoheptadecanoyllipoteichoic acid (n=24), linked, unsubstituted + 24 UDP-N-acetyl-alpha-D-glucosamine(2-) ⇌ 24 H+ + Isoheptadecanoyllipoteichoic acid (n=24), linked, N-acetyl-D-glucosamine + 24 UDP  (cytosol)
   Genes: Anaeroplasma_bactoclasticum_ATCC_27112__.RAST.CDS.1058
   MetaNetX MNXR67457

20. Undecaprenyl diphosphate synthase (UDCPDPS), EC 2.5.1.31
   Farnesyl diphosphate + 8 Isopentenyl diphosphate → 8 Diphosphate + Undecaprenyl diphosphate  (cytosol)
   Genes: Anaeroplasma_bactoclasticum_ATCC_27112__.RAST.CDS.804
   MetaNetX MNXR55990